One subsystem of AGORA2 Brachyspira aalborgi PC3517II, a genome-scale metabolic model of Brachyspira aalborgi PC3517II, version 2.01: 4 reactions and 5 genes.

1. Oxaloacetate Decarboxylase, EC 1.1.1.38, 1.1.1.40, 4.1.1.-, 4.1.1.3
   proton + Oxaloacetate → Carbon dioxide + Pyruvate  (cytosol)
   Genes: Brachyspira_aalborgi_PC3517II__.RAST.CDS.833 or (Brachyspira_aalborgi_PC3517II__.RAST.CDS.1367 or Brachyspira_aalborgi_PC3517II__.RAST.CDS.832)

2. ATP:(R)-Glycerate 3-Phosphotransferase Ec:2.7.1.31
   ATP + D-glycerate → 3-Phospho-D-glycerate + ADP + proton  (cytosol)
   Genes: Brachyspira_aalborgi_PC3517II__.RAST.CDS.563

3. Isocitrate:NADP+ Oxidoreductase (Decarboxylating) Ec:1.1.1.42
   Isocitrate + Nicotinamide adenine dinucleotide phosphate ⇌ oxalatosuccinate(3-) + proton + Nicotinamide adenine dinucleotide phosphate - reduced  (cytosol)
   Genes: Brachyspira_aalborgi_PC3517II__.RAST.CDS.1064

4. Oxalosuccinate:NADP+ Oxidoreductase (Decarboxylating) Ec:1.1.1.42
   oxalatosuccinate(3-) + proton → 2-Oxoglutarate + Carbon dioxide  (cytosol)
   Genes: Brachyspira_aalborgi_PC3517II__.RAST.CDS.1064

Genes: Brachyspira_aalborgi_PC3517II__.RAST.CDS.833, Brachyspira_aalborgi_PC3517II__.RAST.CDS.1367, Brachyspira_aalborgi_PC3517II__.RAST.CDS.832, Brachyspira_aalborgi_PC3517II__.RAST.CDS.1064, Brachyspira_aalborgi_PC3517II__.RAST.CDS.563

Subsystem: Unassigned